# Histidine metabolism - Peribacillus muralis
KEGG pathway bmur00340
Organism: Peribacillus muralis (Prokaryotes > Bacteria > Bacilli > Peribacillus)
Genes are placed on KEGG's reference pathway by orthology. The organism may not use every step.
Class: Metabolism > Amino acid metabolism

## Histidine biosynthesis, PRPP => histidine (module M00026, complete in this genome)
1) 5-Phospho-alpha-D-ribose 1-diphosphate <=> 1-(5-Phospho-D-ribosyl)-ATP. 1-(5-Phospho-D-ribosyl)-ATP + Diphosphate <=> ATP + 5-Phospho-alpha-D-ribose 1-diphosphate (R01071, EC 2.4.2.17). Catalysed by ATP phosphoribosyltransferase: ABE28_022245; ATP phosphoribosyltransferase regulatory subunit: ABE28_022250.
2) 1-(5-Phospho-D-ribosyl)-ATP => Phosphoribosyl-AMP. 1-(5-Phospho-D-ribosyl)-ATP + H2O <=> Phosphoribosyl-AMP + Diphosphate (R04035, EC 3.6.1.31). Catalysed by phosphoribosyl-AMP cyclohydrolase / phosphoribosyl-ATP pyrophosphohydrolase: ABE28_022215.
3) Phosphoribosyl-AMP => 5-(5-Phospho-D-ribosylaminoformimino)-1-(5-phosphoribosyl)-imidazole-4-carboxamide. Phosphoribosyl-AMP + H2O <=> 5-(5-Phospho-D-ribosylaminoformimino)-1-(5-phosphoribosyl)-imidazole-4-carboxamide (R04037, EC 3.5.4.19). Catalysed by phosphoribosyl-AMP cyclohydrolase / phosphoribosyl-ATP pyrophosphohydrolase: ABE28_022215.
4) 5-(5-Phospho-D-ribosylaminoformimino)-1-(5-phosphoribosyl)-imidazole-4-carboxamide <=> N-(5'-Phospho-D-1'-ribulosylformimino)-5-amino-1-(5''-phospho-D-ribosyl)-4-imidazolecarboxamide (R04640, EC 5.3.1.16). Catalysed by phosphoribosylformimino-5-aminoimidazole carboxamide ribotide isomerase: ABE28_022225.
5) N-(5'-Phospho-D-1'-ribulosylformimino)-5-amino-1-(5''-phospho-D-ribosyl)-4-imidazolecarboxamide => D-erythro-1-(Imidazol-4-yl)glycerol 3-phosphate. N-(5'-Phospho-D-1'-ribulosylformimino)-5-amino-1-(5''-phospho-D-ribosyl)-4-imidazolecarboxamide + L-Glutamine <=> D-erythro-1-(Imidazol-4-yl)glycerol 3-phosphate + 1-(5'-Phosphoribosyl)-5-amino-4-imidazolecarboxamide + L-Glutamate (R04558, EC 4.3.2.10). Catalysed by imidazole glycerol-phosphate synthase subunit HisF: ABE28_022220; imidazole glycerol-phosphate synthase subunit HisH: ABE28_022230.
6) D-erythro-1-(Imidazol-4-yl)glycerol 3-phosphate => 3-(Imidazol-4-yl)-2-oxopropyl phosphate. D-erythro-1-(Imidazol-4-yl)glycerol 3-phosphate <=> 3-(Imidazol-4-yl)-2-oxopropyl phosphate + H2O (R03457, EC 4.2.1.19). Catalysed by imidazoleglycerol-phosphate dehydratase: ABE28_022235.
7) 3-(Imidazol-4-yl)-2-oxopropyl phosphate <=> L-Histidinol phosphate. L-Histidinol phosphate + 2-Oxoglutarate <=> 3-(Imidazol-4-yl)-2-oxopropyl phosphate + L-Glutamate (R03243, EC 2.6.1.9). Catalysed by histidinol-phosphate aminotransferase: ABE28_005400, ABE28_014240.
8) L-Histidinol phosphate => L-Histidinol. L-Histidinol phosphate + H2O <=> L-Histidinol + Orthophosphate (R03013, EC 3.1.3.15). Catalysed by histidinol-phosphatase (PHP family): ABE28_017245.
9) L-Histidinol => L-Histidinal. L-Histidinol + NAD+ <=> L-Histidinal + NADH + H+ (R03012, EC 1.1.1.23). Catalysed by histidinol dehydrogenase: ABE28_022240.
10) L-Histidinal => L-Histidine. L-Histidinal + H2O + NAD+ <=> L-Histidine + NADH + H+ (R01163, EC 1.1.1.23). Catalysed by histidinol dehydrogenase: ABE28_022240.

## Histidine degradation, histidine => N-formiminoglutamate => glutamate (module M00045, complete in this genome)
1) L-Histidine => Urocanate. L-Histidine <=> Urocanate + Ammonia (R01168, EC 4.3.1.3). Catalysed by histidine ammonia-lyase: ABE28_010545, ABE28_001705.
2) Urocanate => 4-Imidazolone-5-propanoate. 4-Imidazolone-5-propanoate <=> Urocanate + H2O (R02914, EC 4.2.1.49). Catalysed by urocanate hydratase: ABE28_010525.
3) 4-Imidazolone-5-propanoate => N-Formimino-L-glutamate. 4-Imidazolone-5-propanoate + H2O <=> N-Formimino-L-glutamate (R02288, EC 3.5.2.7). Catalysed by imidazolonepropionase: ABE28_010530.
4) N-Formimino-L-glutamate => N-Formyl-L-glutamate. Reaction R02286. No gene is listed for this step.
5) N-Formyl-L-glutamate => L-Glutamate. Reaction R00525. No gene is listed for this step.
  Alternative to steps 4-5: N-Formimino-L-glutamate => L-Glutamate. N-Formimino-L-glutamate + H2O <=> L-Glutamate + Formamide (R02285, EC 3.5.3.8). Catalysed by formiminoglutamase: ABE28_010600.

## Further reactions
  Imidazole-4-acetaldehyde => Imidazole-4-acetate. Imidazole-4-acetaldehyde + NAD+ + H2O <=> Imidazole-4-acetate + NADH + H+ (R04065, EC 1.2.1.3). Catalysed by aldehyde dehydrogenase (NAD+): ABE28_017555, ABE28_022210, ABE28_002625, ABE28_013555, ABE28_006590, ABE28_005130.
  N-Methylhistamine => Methylimidazole acetaldehyde. N-Methylhistamine + H2O + Oxygen <=> Methylimidazole acetaldehyde + Ammonia + Hydrogen peroxide (R04674, EC 1.4.3.4). Catalysed by monoamine oxidase: ABE28_010950.

## Modules complete in this genome
  Histidine biosynthesis, PRPP => histidine (M00026)
  Histidine degradation, histidine => N-formiminoglutamate => glutamate (M00045)
